AMP biosynthesis via salvage pathway in Aspergillus nidulans FGSC A4

Class: Purine metabolism. Proteins placed by automatic annotation (unreviewed entries).

Sub-pathway: AMP from adenine
Step 1 of 1: adenine phosphoribosyltransferase (EC 2.4.2.7). Genes: ANIA_09083 (Q5ARJ7)
  AMP + diphosphate = 5-phospho-alpha-D-ribose 1-diphosphate + adenine [RHEA:16609]

Sub-pathway: AMP from adenosine
Step 1 of 1: adenosine kinase (EC 2.7.1.20). Genes: ANIA_02272 (Q5BB08)
  adenosine + ATP = AMP + ADP + H(+) [RHEA:20824]
